A KEGG organism pathway
Organism: Desulfobulbus propionicus (Prokaryotes > Bacteria > Thermodesulfobacteriota > Desulfobulbus)
Projected from a reference pathway through KEGG orthologs, so not all of it need apply to this organism.

## Interactions and regulation (reference wiring, genes placed by orthology)
Orthophosphate is linked to the complex of Despr_0616 [pstB] + Despr_0614 [pstA] + Despr_0613 [pstC] + Despr_0615 [pstS] (relation type not given).
Tungstate is linked to the complex of Despr_2099 [tupC] + Despr_2098 [tupB] + Despr_2097 [tupA] (relation type not given).
4-Amino-5-hydroxymethyl-2-methylpyrimidine/N-Formyl-4-amino-5-aminomethyl-2-methylpyrimidine is linked to the complex of Despr_1883 [thiZ] + Despr_1884 [thiX] + Despr_1885 [thiY] (relation type not given).
Spermidine/Putrescine is linked to the complex of Despr_1532 [potA] + Despr_1533 [potB] + Despr_1534 [potC] + Despr_1535 [potD]/Despr_2511 [potD] (relation type not given).
Molybdate is linked to the complex of Despr_0030 [modF] + Despr_0239 [modC] + Despr_0240 [modB] + Despr_0241 [modA] (relation type not given).
L-Valine/L-Leucine/L-Isoleucine is linked to the complex of Despr_0081 [livF]/Despr_1579 [livF] + Despr_0080 [livG]/Despr_1580 [livG] + Despr_0079 [livM]/Despr_1581 [livM] + Despr_0078 [livH]/Despr_1582 [livH] + Despr_0077 [livK] group (Despr_0077 [livK], Despr_0990 [livK], Despr_1383 [livK], Despr_1583 [livK], Despr_2305 [livK], Despr_2307 [livK], Despr_2335 [livK]) (relation type not given).
Phospholipid is linked to the complex of Despr_1078 [mlaF]/Despr_2022 [mlaF] + Despr_1079 [mlaE]/Despr_2023 [mlaE] + Despr_2019 [mlaC] + Despr_1077 [mlaD]/Despr_2021 [mlaD] (relation type not given).

## Genes
Despr_2097: hypothetical protein [K05772]
Despr_2098: binding-protein-dependent transport systems inner membrane component [K05773]
Despr_2099: ABC transporter related protein [K06857; EC 7.3.2.6]
Despr_1885: NMT1/THI5 like domain protein [K15598]
Despr_1884: binding-protein-dependent transport systems inner membrane component [K15599]
Despr_1883: ABC transporter related protein [K15600]
Despr_0241: molybdenum ABC transporter, periplasmic molybdate-binding protein [K02020]
Despr_0240: molybdate ABC transporter, inner membrane subunit [K02018]
Despr_0239: molybdate ABC transporter, ATPase subunit [K02017; EC 7.3.2.5]
Despr_0030: ABC transporter related protein [K05776]
Despr_1535: extracellular solute-binding protein family 1 [K11069]
Despr_2511: extracellular solute-binding protein family 1 [K11069]
Despr_1534: binding-protein-dependent transport systems inner membrane component [K11070]
Despr_1533: binding-protein-dependent transport systems inner membrane component [K11071]
Despr_1532: spermidine/putrescine ABC transporter ATPase subunit [K11072; EC 7.6.2.11]
Despr_2019: toluene tolerance family protein [K07323]
Despr_1077: Mammalian cell entry related domain protein [K02067]
Despr_2021: Mammalian cell entry related domain protein [K02067]
Despr_1079: protein of unknown function DUF140 [K02066]
Despr_2023: protein of unknown function DUF140 [K02066]
Despr_1078: ABC transporter related protein [K02065]
Despr_2022: ABC transporter related protein [K02065]
Despr_0615: phosphate ABC transporter substrate-binding protein, PhoT family [K02040]
Despr_0613: phosphate ABC transporter membrane protein 1, PhoT family [K02037]
Despr_0614: phosphate ABC transporter membrane protein 2, PhoT family [K02038]
Despr_0616: phosphate ABC transporter ATP-binding protein, PhoT family [K02036; EC 7.3.2.1]
Despr_0077: amino acid/amide ABC transporter substrate-binding protein, HAAT family [K01999]
Despr_0990: amino acid/amide ABC transporter substrate-binding protein, HAAT family [K01999]
Despr_1383: amino acid/amide ABC transporter substrate-binding protein, HAAT family [K01999]
Despr_1583: amino acid/amide ABC transporter substrate-binding protein; L-leucine-binding protein;L-isoleucine-binding protein;L-valine-binding protein [K01999]
Despr_2305: Extracellular ligand-binding receptor [K01999]
Despr_2307: amino acid/amide ABC transporter substrate-binding protein, HAAT family [K01999]
Despr_2335: amino acid/amide ABC transporter substrate-binding protein, HAAT family [K01999]
Despr_0078: amino acid/amide ABC transporter membrane protein 1, HAAT family [K01997]
Despr_1582: amino acid/amide ABC transporter membrane protein 1, HAAT family [K01997]
Despr_0079: amino acid/amide ABC transporter membrane protein 2, HAAT family [K01998]
Despr_1581: inner-membrane translocator [K01998]
Despr_0080: amino acid/amide ABC transporter ATP-binding protein 1, HAAT family [K01995]
Despr_1580: amino acid/amide ABC transporter ATP-binding protein 1, HAAT family [K01995]
Despr_0081: amino acid/amide ABC transporter ATP-binding protein 2, HAAT family [K01996]
Despr_1579: amino acid/amide ABC transporter ATP-binding protein 2, HAAT family [K01996]
Despr_2366: extracellular solute-binding protein family 5 [K13893]

This pathway is ABC transporters - Desulfobulbus propionicus.
KEGG pathway dpr02010
Class: Environmental Information Processing > Membrane transport

The ATP-binding cassette (ABC) transporters form one of the largest known protein families, and are widespread in bacteria, archaea, and eukaryotes. They couple ATP hydrolysis to active transport of a wide variety of substrates such as ions, sugars, lipids, sterols, peptides, proteins, and drugs. The structure of a prokaryotic ABC transporter usually consists of three components; typically two integral membrane proteins each having six transmembrane segments, two peripheral proteins that bind and hydrolyze ATP, and a periplasmic (or lipoprotein) substrate-binding protein. Many of the genes for the three components form operons as in fact observed in many bacterial and archaeal genomes. On the other hand, in a typical eukaryotic ABC transporter, the membrane spanning protein and the ATP-binding protein are fused, forming a multi-domain protein with the membrane-spanning domain (MSD) and the nucleotide-binding domain (NBD).
